CRISPR-Cas system in Alteromonas macleodii ATCC 27126

Genome GCF_000172635.2 (Gammaproteobacteria); 1 of 46 orthologous groups present.

- Csa3, CRISPR-associated protein Csa3, CARF domain (COG3415): MASE_RS18400 (WP_024016316.1, 506 aa)
Not found in this genome: Cas3 (COG1203), Csm5 (COG1332), Cmr4 (COG1336), Csm3 (COG1337), Cas2 (COG1343), Cas10 (COG1353), Cmr1 (COG1367), Csm2 (COG1421), Cas4 (COG1468), Csx1 (COG1517), Cas1 (COG1518), Csm4 (COG1567), Cas6 (COG1583), Cmr6 (COG1604), Cas5 (COG1688), Cmr3 (COG1769), Cas7 (COG1857), Cas3 (COG2254), Cmr5 (COG3337), Cas9 (COG3513), Cas7 (COG3649), Csm6 (COG4006), Cas4 (COG4343), Cas6a (COG5551), Cas10d (COG5930), Cas12a (COG5931), Cas3f (COG5932), Cas5f (COG5933), Cas6e (COG5934), Cas6f (COG5935), Cas7f (COG5936), Cas8a4 (COG5937), Cas8b1 (COG5938), Cas8b2 (COG5939), Cas8b3 (COG5940), Cas8c (COG5941), Cas8e (COG5942), Cas8f (COG5943), Cas8g1 (COG5944), Csb1gr7 (COG5945), Csb5gr5 (COG5946), Csc1gr5 (COG5947), Csc2gr7 (COG5948), Cse2gr11 (COG5949), Csx10gr5 (COG5950)
